Aromatic Compounds Degradation, Toluene Pathway in Bacillus sporothermodurans B4102
Subsystem of EMBL GEMs Bacillus sporothermodurans B4102, a genome-scale metabolic model of Bacillus sporothermodurans B4102. It holds 4 reactions and 3 genes.
The model file names no subsystems; reactions are grouped by the subsystem or pathway that their identifiers have in BiGG, VMH, KEGG or MetaCyc, so a group may be only a fragment of its pathway.

1. Catechol 2 3 dioxygenase, EC 1.13.11.2
   O2 + Catechol -> 2-Hydroxymuconate semialdehyde  (cytosol)
   Genes: WP_066235266.1

2. 2 Hydroxymuconate semialdehyde, EC 1.2.1.85
   H2O + Nicotinamide adenine dinucleotide + 2-Hydroxymuconate semialdehyde -> 3 H+ + Nicotinamide adenine dinucleotide - reduced + 2-Hydroxymuconate  (cytosol)

3. 4 oxalocrotonate tautomerase, EC 5.3.2.6
   2-Hydroxymuconate <-> 4-oxalocrotonate  (cytosol)
   Genes: WP_066235201.1

4. 4 oxalocrotonate decarboxylase
   H+ + 4-oxalocrotonate -> CO2 + 2-Oxopent-4-enoate  (cytosol)
   Genes: trhA